PpGpp biosynthesis in Gordonia polyisoprenivorans VH2

Class: Purine metabolism. Proteins placed by automatic annotation (unreviewed entries).

Sub-pathway: ppGpp from GTP
Step 1 of 2: GTP diphosphokinase (EC 2.7.6.5). Genes: relA (GPOL_c22140, H6N0N4)
  GTP + ATP = guanosine 3'-diphosphate 5'-triphosphate + AMP [RHEA:22088]
